O-Antigen nucleotide sugar biosynthesis - Amborella trichopoda
KEGG pathway atr00541
Organism: Amborella trichopoda (Eukaryotes > Plants > Basal angiosperms > Amborella family)
Projected from a reference pathway through KEGG orthologs, so not all of it need apply to this organism.
Class: Metabolism > Glycan biosynthesis and metabolism

[UDP-L-Rha biosynthesis, UDP-Glc => UDP-L-Rha (module M01021, complete in this genome)]
(1) UDP-glucose => UDP-4-dehydro-6-deoxy-D-glucose. UDP-glucose <=> UDP-4-dehydro-6-deoxy-D-glucose + H2O (R00293, EC 4.2.1.76). Catalysed by UDP-glucose 4,6-dehydratase: 18435387.
(2) UDP-4-dehydro-6-deoxy-D-glucose <=> UDP-4-keto-rhamnose (R08704, EC 1.1.1.-, 5.1.3.-). Catalysed by 3,5-epimerase/4-reductase: NRS/ER (18447813).
(3) UDP-4-keto-rhamnose => UDP-L-rhamnose. UDP-4-keto-rhamnose + NADPH + H+ <=> UDP-L-rhamnose + NADP+ (R08705, EC 1.1.1.-). Catalysed by 3,5-epimerase/4-reductase: NRS/ER.

[GDP-L-Fuc biosynthesis, GDP-Man => GDP-L-Fuc (module M01016, complete in this genome)]
(1) GDP-mannose => GDP-4-dehydro-6-deoxy-D-mannose. GDP-mannose <=> GDP-4-dehydro-6-deoxy-D-mannose + H2O (R00888, EC 4.2.1.47). Catalysed by GDPmannose 4,6-dehydratase: 18442707, GMD1 (18446751).
(2) GDP-4-dehydro-6-deoxy-D-mannose => GDP-L-fucose. GDP-L-fucose + NADP+ <=> GDP-4-dehydro-6-deoxy-D-mannose + NADPH + H+ (R05692, EC 1.1.1.271). Catalysed by GDP-L-fucose synthase: 18428925.

[CMP-KDO biosynthesis, ribulose-5P => CMP-KDO (module M00063, partly present)]
(1) D-Ribulose 5-phosphate <=> D-Arabinose 5-phosphate. D-Arabinose 5-phosphate <=> D-Ribulose 5-phosphate (R01530, EC 5.3.1.13). Catalysed by arabinose-5-phosphate isomerase: SETH3 (18447134).
(2) D-Arabinose 5-phosphate => 3-Deoxy-D-manno-octulosonate 8-phosphate. 3-Deoxy-D-manno-octulosonate 8-phosphate + Orthophosphate <=> Phosphoenolpyruvate + D-Arabinose 5-phosphate + H2O (R03254, EC 2.5.1.55). Catalysed by 2-dehydro-3-deoxyphosphooctonate aldolase (KDO 8-P synthase): 18438081, 18448579.
(3) 3-Deoxy-D-manno-octulosonate 8-phosphate => 3-Deoxy-D-manno-octulosonate. Reaction R03350. No gene is listed for this step.
(4) 3-Deoxy-D-manno-octulosonate => CMP-3-deoxy-D-manno-octulosonate. CTP + 3-Deoxy-D-manno-octulosonate <=> Diphosphate + CMP-3-deoxy-D-manno-octulosonate (R03351, EC 2.7.7.38). Catalysed by 3-deoxy-manno-octulosonate cytidylyltransferase (CMP-KDO synthetase): CKS (18439743).

[Further reactions]
  UDP-glucose => UDP-glucuronate. UDP-glucose + H2O + 2 NAD+ <=> UDP-glucuronate + 2 NADH + 2 H+ (R00286, EC 1.1.1.22). Catalysed by UDPglucose 6-dehydrogenase: UGD3 (18427956).
  N-Acetylneuraminate 9-phosphate => N-Acetylneuraminate. N-Acetylneuraminate 9-phosphate + H2O <=> N-Acetylneuraminate + Orthophosphate (R01805, EC 3.1.3.29). Catalysed by N-acylneuraminate-9-phosphatase: 18432282.
  D-Mannose 1-phosphate <=> GDP-mannose. GTP + D-Mannose 1-phosphate <=> Diphosphate + GDP-mannose (R00885, EC 2.7.7.13). Catalysed by mannose-1-phosphate guanylyltransferase: 18434676, 18436284, 18436287.
  Ferricytochrome b5 => Ferrocytochrome b5. NADH + 2 Ferricytochrome b5 <=> NAD+ + 2 Ferrocytochrome b5 + H+ (R00100, EC 1.6.2.2). Catalysed by cytochrome-b5 reductase: CBR (18425181), 18432663.
  D-Glucose 1-phosphate <=> UDP-glucose. UTP + D-Glucose 1-phosphate <=> Diphosphate + UDP-glucose (R00289, EC 2.7.7.64, 2.7.7.9). Catalysed by UTP--glucose-1-phosphate uridylyltransferase: 18445623; UDP-sugar pyrophosphorylase: USP (18424675); UTP---glucose-1-phosphate uridylyltransferase: UGP3 (18437115).
  N-Acetyl-alpha-D-glucosamine 1-phosphate => UDP-N-acetyl-alpha-D-glucosamine. UTP + N-Acetyl-alpha-D-glucosamine 1-phosphate <=> Diphosphate + UDP-N-acetyl-alpha-D-glucosamine (R00416, EC 2.7.7.23). Catalysed by UDP-N-acetylglucosamine/UDP-N-acetylgalactosamine diphosphorylase: 18443306.

[Modules complete in this genome]
  GDP-L-Fuc biosynthesis, GDP-Man => GDP-L-Fuc (M01016)
  UDP-L-Rha biosynthesis, UDP-Glc => UDP-L-Rha (M01021)
